Organism: Longicatena caecimuris. Proteins placed by automatic annotation (unreviewed entries).

Sub-pathway: dimethylallyl diphosphate from (2E)-4-hydroxy-3-methylbutenyl diphosphate
Step 1 of 1: 4-hydroxy-3-methylbut-2-enyl diphosphate reductase (EC 1.17.7.4). Genes: ispH (EDD61_101116, A0A4R3TNU8)
  dimethylallyl diphosphate + 2 oxidized [2Fe-2S]-[ferredoxin] + H2O = (2E)-4-hydroxy-3-methylbut-2-enyl diphosphate + 2 reduced [2Fe-2S]-[ferredoxin] + 2 H(+) [RHEA:24825]
  isopentenyl diphosphate + 2 oxidized [2Fe-2S]-[ferredoxin] + H2O = (2E)-4-hydroxy-3-methylbut-2-enyl diphosphate + 2 reduced [2Fe-2S]-[ferredoxin] + 2 H(+) [RHEA:24488]

Pathway: dimethylallyl diphosphate biosynthesis (isoprenoid biosynthesis) in Longicatena caecimuris.
